Protoheme biosynthesis in Anopheles gambiae

Class: Porphyrin-containing compound metabolism. Proteins placed by automatic annotation (unreviewed entries).

Sub-pathway: protoheme from protoporphyrin-IX
Step 1 of 1: protoporphyrin ferrochelatase (EC 4.98.1.1). Genes: 1271452 (Q7QG25)
  heme b + 2 H(+) = protoporphyrin IX + Fe(2+) [RHEA:22584]
